Hopanoid biosynthesis in Streptomyces cacaoi

Class: Secondary metabolite biosynthesis. Proteins placed by automatic annotation (unreviewed entries).

Other members. Genes: SCA03_01540 (A0A4Y3QSH5)
